# A0A8I6A727
Organism: Rattus norvegicus (translated from human by orthology)
Evidence: text mining, prediction, high-throughput screens or automatic expansion of pathway diagrams; not curated as such by hand
Identifier: A0A8I6A727

Text-mined or predicted regulation:
- Fos (Protein c-Fos) regulates transcription of A0A8I6A727 [ENCODE-proximal, PAZAR, DoRothEA confidence D; PMID 20139302]
- Transcription factors without a cited paper, each regulates transcription of A0A8I6A727: A0A8I5ZMQ8, A6KC47, Ets1, Mitf, Runx1, Tfap2c, Zfp263 [PAZAR, DoRothEA confidence D]; Cebpz, Irf3, Lyl1 [ReMap, DoRothEA confidence D]; Esr1 [HOCOMOCO, PAZAR, DoRothEA confidence C]; Nfya, Nfyb, Sp1 [ENCODE-proximal]